Pathway: Glycine, serine and threonine metabolism - Selenomonas timonae
KEGG pathway stim00260
Organism: Selenomonas timonae (Prokaryotes > Bacteria > other Bacillota > Selenomonas)
Derived from the reference map by orthology, which does not show that the pathway is active here.
Only part of this genome's gene assignments is listed here.
Class: Metabolism > Amino acid metabolism

[Reactions]
O-Phospho-L-homoserine => L-Threonine. O-Phospho-L-homoserine + H2O <=> L-Threonine + Orthophosphate (R01466, EC 4.2.3.1). Catalysed by threonine synthase: H1B31_02410.
3-Phosphonooxypyruvate <=> O-Phospho-L-serine. O-Phospho-L-serine + 2-Oxoglutarate <=> 3-Phosphonooxypyruvate + L-Glutamate (R04173, EC 2.6.1.52). Catalysed by phosphoserine aminotransferase: serC (H1B31_03475).
D-Serine <=> Pyruvate. D-Serine <=> Pyruvate + Ammonia (R00221, EC 4.3.1.18). Catalysed by D-serine dehydratase: dsdA (H1B31_02490).
L-Serine => Phosphatidylserine. CDP-diacylglycerol + L-Serine <=> CMP + Phosphatidylserine (R01800, EC 2.7.8.8). Catalysed by CDP-diacylglycerol---serine O-phosphatidyltransferase: pssA (H1B31_10500).
